DNA replication - Candidatus Vesicomyidisocius calyptogenae
KEGG pathway vok03030
Organism: Candidatus Vesicomyidisocius calyptogenae (Prokaryotes > Bacteria > other Gammaproteobacteria > Vesicomyidisocius)
Genes are placed on KEGG's reference pathway by orthology. The organism may not use every step.
Class: Genetic Information Processing > Replication and repair

[Genes]
* dnaQ (COSY_0375): DNA polymerase III epsilon subunit [K02342; EC 2.7.7.7]
* dnaE (COSY_0728): DNA polymerase III alpha subunit [K02337; EC 2.7.7.7]
* dnaX (COSY_0431): DNA polymerase III tau and gamma subunit [K02343; EC 2.7.7.7]
* holB (COSY_0215): DNA polymerase III delta prime subunit [K02341; EC 2.7.7.7]
* holA (COSY_0136): DNA polymerase III delta subunit [K02340; EC 2.7.7.7]
* dnaN (COSY_0002): DNA polymerase III beta subunit [K02338; EC 2.7.7.7]
* dnaB (COSY_0612): replicative DNA helicase [K02314; EC 5.6.2.3]
* dnaG (COSY_0281): DNA primase [K02316; EC 2.7.7.101]
* ssb (COSY_0468): single-strand DNA binding protein [K03111]
* rnhA (COSY_0352): ribonuclease H [K03469; EC 3.1.26.4]
* polA (COSY_0084): DNA polymerase I [K02335; EC 2.7.7.7]
* lig (COSY_0266): DNA ligase (NAD+) [K01972; EC 6.5.1.2]
